glycine degradation

Organism: Citrus sinensis
Source: SweetorangeCyc enzyme list, placed on PMN pathways by enzyme name (computationally predicted pathway/genome database)

Steps:
1. glycine + a tetrahydrofolate + NAD+ => a 5,10-methylenetetrahydrofolate + ammonium + CO2 + NADH (EC 1.4.1.27; GCVMULTI-RXN)
   enzyme: gcv system, encoded by ORANGE1.1G044104M.G
2. glycine + a 5,10-methylenetetrahydrofolate + H2O <=> L-serine + a tetrahydrofolate (EC 2.1.2.1; GLYOHMETRANS-RXN)
   enzyme: 5,10-methylenetetrahydrofolate:glycine hydroxymethyltransferase, encoded by ORANGE1.1G018231M.G, ORANGE1.1G032233M.G, ORANGE1.1G015658M.G, ORANGE1.1G010058M.G, ORANGE1.1G012104M.G, ORANGE1.1G009680M.G
3. L-serine => pyruvate + ammonium (EC 4.3.1.17; 4.3.1.17-RXN)
   enzyme: L-serine deaminase, encoded by ORANGE1.1G020236M.G

Genes (8): ORANGE1.1G044104M.G, ORANGE1.1G018231M.G, ORANGE1.1G032233M.G, ORANGE1.1G015658M.G, ORANGE1.1G010058M.G, ORANGE1.1G012104M.G, ORANGE1.1G009680M.G, ORANGE1.1G020236M.G

Identifier: PWY0-1608
Pathway class: Glycine Degradation
Evidence in the reference record: experimental
